Glycerolipid metabolism - Paraburkholderia largidicola
KEGG pathway plad00561
Organism: Paraburkholderia largidicola (Prokaryotes > Bacteria > Betaproteobacteria > Paraburkholderia)
Genes are placed on KEGG's reference pathway by orthology. The organism may not use every step.
Only part of this genome's gene assignments is listed here.
Class: Metabolism > Lipid metabolism

Reactions
  1-Acylglycerol => Glycerol. 1-Acylglycerol + H2O <=> Glycerol + Fatty acid (R01351, EC 3.1.1.23). Catalysed by acylglycerol lipase: PPGU16_08290.
  Glycerol => sn-Glycerol 3-phosphate. ATP + Glycerol <=> ADP + sn-Glycerol 3-phosphate (R00847, EC 2.7.1.30). Catalysed by glycerol kinase: glpK (PPGU16_04540).
  Acyl phosphate + sn-Glycerol 3-phosphate => 1-Acyl-sn-glycerol 3-phosphate. Acyl phosphate + sn-Glycerol 3-phosphate <=> 1-Acyl-sn-glycerol 3-phosphate + Orthophosphate (R12241, EC 2.3.1.275). Catalysed by acyl phosphate:glycerol-3-phosphate acyltransferase: plsY (PPGU16_05620).
  1,2-Diacyl-sn-glycerol => Phosphatidate. ATP + 1,2-Diacyl-sn-glycerol <=> ADP + Phosphatidate (R02240, EC 2.7.1.107). Catalysed by diacylglycerol kinase (ATP): dgkA (PPGU16_22330).
  Digalactosyl-diacylglycerol => 1,2-Diacyl-3-beta-D-galactosyl-sn-glycerol. Digalactosyl-diacylglycerol + H2O <=> 1,2-Diacyl-3-beta-D-galactosyl-sn-glycerol + D-Galactose (R04470, EC 3.2.1.22). Catalysed by alpha-galactosidase: agaL2 (PPGU16_59780).
  Glycerone => Glycerone phosphate. Phosphoenolpyruvate + Glycerone <=> Pyruvate + Glycerone phosphate (R01012, EC 2.7.1.121). Catalysed by phosphoenolpyruvate---glycerone phosphotransferase subunit DhaK: PPGU16_43510, PPGU16_56100.
  D-Glyceraldehyde <=> D-Glycerate. D-Glyceraldehyde + NAD+ + H2O <=> D-Glycerate + NADH + H+ (R01752, EC 1.2.1.3). Catalysed by aldehyde dehydrogenase (NAD+): PPGU16_56650, PPGU16_72570.
  Glycerol <=> D-Glyceraldehyde. Glycerol + NADP+ <=> D-Glyceraldehyde + NADPH + H+ (R01041, EC 1.1.1.2). Catalysed by alcohol dehydrogenase (NADP+): adhC (PPGU16_34190).
  Acyl-[acyl-carrier protein] => Acyl phosphate. Acyl-[acyl-carrier protein] + Orthophosphate <=> Acyl phosphate + Acyl-carrier protein (R12240, EC 2.3.1.274). Catalysed by phosphate acyltransferase: plsX (PPGU16_09020).
